Phosphatidylethanolamine biosynthesis in Methylotenera oryzisoli

Class: Phospholipid metabolism. Proteins placed by automatic annotation (unreviewed entries).

Sub-pathway: phosphatidylethanolamine from CDP-diacylglycerol
Step 2 of 2: phosphatidylserine decarboxylase (EC 4.1.1.65). Genes: psd (C3Y98_00190, A0A4Y9VVW6)
  a 1,2-diacyl-sn-glycero-3-phospho-L-serine + H(+) = a 1,2-diacyl-sn-glycero-3-phosphoethanolamine + CO2 [RHEA:20828]
